# External stimuli response > pathogen > pattern-triggered immunity (PTI) network > bacterial elicitor response > protein kinase (PCRK)

Organism: Cucumis sativus L.
Source: MapMan bin assignment (PLAZA 5.0)

Genes assigned to this bin (2):
- CsaV3_6G016790
- CsaV3_6G036600

Identifier: 26.9.1.1.3
Parent bin: External stimuli response > pathogen > pattern-triggered immunity (PTI) network > bacterial elicitor response
